# Amino acid metabolism > amino acid degradation > proline > delta-1-pyrroline-5-carboxylate dehydrogenase

Organism: Marchantia polymorpha
Source: MapMan bin assignment (MapMan store resource 538)

Genes assigned to this bin (1):
- mapoly0053s0041

Identifier: 4.6.3.2
Parent bin: Amino acid metabolism > amino acid degradation > proline
